Pathway: One carbon pool by folate - Roseovarius indicus
KEGG pathway rid00670
Organism: Roseovarius indicus (Prokaryotes > Bacteria > Alphaproteobacteria > Roseovarius)
Projected from a reference pathway through KEGG orthologs, so not all of it need apply to this organism.
Class: Metabolism > Metabolism of cofactors and vitamins

[C1-unit interconversion, prokaryotes (module M00140, complete in this genome)]
1. Tetrahydrofolate <=> 5,10-Methylenetetrahydrofolate. 5,10-Methylenetetrahydrofolate + Glycine + H2O <=> Tetrahydrofolate + L-Serine (R00945, EC 2.1.2.1). Catalysed by glycine hydroxymethyltransferase: RIdsm_05298, glyA1 (RIdsm_03951).
2. 5,10-Methylenetetrahydrofolate <=> 5,10-Methenyltetrahydrofolate. 5,10-Methylenetetrahydrofolate + NADP+ <=> 5,10-Methenyltetrahydrofolate + NADPH (R01220, EC 1.5.1.5). Catalysed by methylenetetrahydrofolate dehydrogenase (NADP+) / methenyltetrahydrofolate cyclohydrolase: folD (RIdsm_04014).
3. 5,10-Methenyltetrahydrofolate <=> 10-Formyltetrahydrofolate. 5,10-Methenyltetrahydrofolate + H2O <=> 10-Formyltetrahydrofolate + H+ (R01655, EC 3.5.4.9). Catalysed by methylenetetrahydrofolate dehydrogenase (NADP+) / methenyltetrahydrofolate cyclohydrolase: folD.
4. 10-Formyltetrahydrofolate <=> Tetrahydrofolate. Tetrahydrofolate + Formate + ATP <=> ADP + Orthophosphate + 10-Formyltetrahydrofolate (R00943, EC 6.3.4.3). Catalysed by formate--tetrahydrofolate ligase: fhs (RIdsm_04015).

[Further reactions]
* 5-Methyltetrahydrofolate <=> Tetrahydrofolate. 5-Methyltetrahydrofolate + L-Homocysteine <=> Tetrahydrofolate + L-Methionine (R00946, EC 2.1.1.13). Catalysed by 5-methyltetrahydrofolate--homocysteine methyltransferase: metH_1 (RIdsm_00795), metH_2 (RIdsm_00796), acsE (RIdsm_02808), yitJ_2 (RIdsm_02716).
* Tetrahydrofolate <=> 5,10-Methylenetetrahydrofolate. [Protein]-S8-aminomethyldihydrolipoyllysine + Tetrahydrofolate <=> Dihydrolipoylprotein + 5,10-Methylenetetrahydrofolate + Ammonia (R04125, EC 2.1.2.10). Catalysed by glycine cleavage system T protein (aminomethyltransferase): gcvT_12 (RIdsm_03784), gcvT_1 (RIdsm_00110).
* 5,10-Methylenetetrahydrofolate <=> Tetrahydrofolate. 5,10-Methylenetetrahydrofolate + dUMP + NADPH + H+ <=> Tetrahydrofolate + dTMP + NADP+ (R06613, EC 2.1.1.148). Catalysed by thymidylate synthase (FAD): thyX (RIdsm_03346).
* 5,10-Methylenetetrahydrofolate => 5-Methyltetrahydrofolate. 5-Methyltetrahydrofolate + NAD+ <=> 5,10-Methylenetetrahydrofolate + NADH + H+ (R07168, EC 1.5.1.54). Catalysed by methylenetetrahydrofolate reductase (NADH): metF_1 (RIdsm_00794), RIdsm_02807, metF_2 (RIdsm_03759).
* 5,10-Methenyltetrahydrofolate => Folinic acid. Folinic acid <=> 5,10-Methenyltetrahydrofolate + H2O (R02300, EC 2.1.2.10). Catalysed by glycine cleavage system T protein (aminomethyltransferase): gcvT_12, gcvT_1.
* Folinic acid => 5,10-Methenyltetrahydrofolate. ATP + Folinic acid + H+ <=> ADP + Orthophosphate + 5,10-Methenyltetrahydrofolate (R02301, EC 6.3.3.2). Catalysed by 5-formyltetrahydrofolate cyclo-ligase: RIdsm_03440.
* 5,10-Methenyltetrahydrofolate => Tetrahydrofolate. 5'-Phosphoribosylglycinamide + 5,10-Methenyltetrahydrofolate + H2O <=> 5'-Phosphoribosyl-N-formylglycinamide + Tetrahydrofolate (R04326, EC 2.1.2.2). Catalysed by phosphoribosylglycinamide formyltransferase 1: purN (RIdsm_02725).
* 10-Formyltetrahydrofolate => Tetrahydrofolate. L-Methionyl-tRNA + 10-Formyltetrahydrofolate <=> Tetrahydrofolate + N-Formylmethionyl-tRNA (R03940, EC 2.1.2.9). Catalysed by methionyl-tRNA formyltransferase: fmt (RIdsm_00513).
* 10-Formyltetrahydrofolate <=> Tetrahydrofolate. 10-Formyltetrahydrofolate + 5'-Phosphoribosylglycinamide <=> Tetrahydrofolate + 5'-Phosphoribosyl-N-formylglycinamide (R04325, EC 2.1.2.2). Catalysed by phosphoribosylglycinamide formyltransferase 1: purN.
* 10-Formyltetrahydrofolate <=> Tetrahydrofolate. 10-Formyltetrahydrofolate + 1-(5'-Phosphoribosyl)-5-amino-4-imidazolecarboxamide <=> Tetrahydrofolate + 1-(5'-Phosphoribosyl)-5-formamido-4-imidazolecarboxamide (R04560, EC 2.1.2.3). Catalysed by phosphoribosylaminoimidazolecarboxamide formyltransferase / IMP cyclohydrolase: purH (RIdsm_00026).

[Modules complete in this genome]
* C1-unit interconversion, prokaryotes (M00140)
* Betaine biosynthesis, choline => betaine (M00555)
* Glycine cleavage system (M00621)
